Organism: Brassica rapa
Source: MapMan bin assignment (PLAZA 5.0)

Genes assigned to this bin (6):
BraA02t07071Z, BraA03t12682Z, BraA06t24737Z, BraA07t29319Z, BraA07t30503Z, BraA08t34881Z

MapMan bin: RNA processing > ribonuclease activities > RNA-dependent RNase P complex > component RPP25/POP6 or RPP20/POP7
Identifier: 16.6.3.6
Parent bin: RNA processing > ribonuclease activities > RNA-dependent RNase P complex
